Riboflavin biosynthesis in Pseudidiomarina gelatinasegens

Class: Cofactor biosynthesis. Proteins placed by automatic annotation (unreviewed entries).

Sub-pathway: 2-hydroxy-3-oxobutyl phosphate from D-ribulose 5-phosphate
Step 1 of 1: 3,4-dihydroxy-2-butanone-4-phosphate synthase (EC 4.1.99.12). Genes: ribB (EGC76_00270, A0A443Z720)
  D-ribulose 5-phosphate = (2S)-2-hydroxy-3-oxobutyl phosphate + formate + H(+) [RHEA:18457]

Sub-pathway: 5-amino-6-(D-ribitylamino)uracil from GTP
Step 2 of 4: diaminohydroxyphosphoribosylaminopyrimidine deaminase (EC 3.5.4.26); 5-amino-6-(5-phosphoribosylamino)uracil reductase (EC 1.1.1.193). Genes: ribD (EGC76_00275, A0A443Z761)
  2,5-diamino-6-hydroxy-4-(5-phosphoribosylamino)-pyrimidine + H2O + H(+) = 5-amino-6-(5-phospho-D-ribosylamino)uracil + NH4(+) [RHEA:21868]
  5-amino-6-(5-phospho-D-ribitylamino)uracil + NADP(+) = 5-amino-6-(5-phospho-D-ribosylamino)uracil + NADPH + H(+) [RHEA:17845]

Sub-pathway: riboflavin from 2-hydroxy-3-oxobutyl phosphate and 5-amino-6-(D-ribitylamino)uracil
Step 1 of 2: 6,7-dimethyl-8-ribityllumazine synthase (EC 2.5.1.78). Genes: ribH (EGC76_10615, A0A443YY48)
  (2S)-2-hydroxy-3-oxobutyl phosphate + 5-amino-6-(D-ribitylamino)uracil = 6,7-dimethyl-8-(1-D-ribityl)lumazine + phosphate + 2 H2O + H(+) [RHEA:26152]
